# Ubiquinone and other terpenoid-quinone biosynthesis - Chlamydia suis
KEGG pathway csui00130
Organism: Chlamydia suis (Prokaryotes > Bacteria > Chlamydiota > Chlamydia)
Derived from the reference map by orthology, which does not show that the pathway is active here.
Class: Metabolism > Metabolism of cofactors and vitamins

Ubiquinone (UQ), also called coenzyme Q, and plastoquinone (PQ) are electron carriers in oxidative phosphorylation and photosynthesis, respectively. The quinoid nucleus of ubiquinone is derived from the shikimate pathway; 4-hydroxybenzoate is directly formed from chorismate in bacteria, while it can be formed from either chorismate or tyrosine in yeast. The following biosynthesis of terpenoid moiety involves reactions of prenylation, decarboxylation, and three hydroxylations alternating with three methylations. The order of these reactions are somewhat different between bacteria and yeast. Phylloquinone (vitamin K1), menaquinone (vitamin K2), and tocopherol (vitamin E) are fat-soluble vitamins. Phylloquinone is a compound present in all photosynthetic plants serving as a cofactor for photosystem I-mediated electron transport. Menaquinone is an obligatory component of the electron-transfer pathway in bacteria.

Reactions
  4-Hydroxybenzoate + all-trans-Polyprenyl diphosphate => 4-Hydroxy-3-polyprenylbenzoate. all-trans-Polyprenyl diphosphate + 4-Hydroxybenzoate <=> 4-Hydroxy-3-polyprenylbenzoate + Diphosphate (R05000, EC 2.5.1.39). Catalysed by 4-hydroxybenzoate polyprenyltransferase: ubiA (Chls_531).
  2-Methoxy-6-all-trans-polyprenyl-1,4-benzoquinol => 5-Methoxy-2-methyl-3-(all-trans-polyprenyl)benzene-1,4-diol. S-Adenosyl-L-methionine + 2-Methoxy-6-all-trans-polyprenyl-1,4-benzoquinol <=> S-Adenosyl-L-homocysteine + 5-Methoxy-2-methyl-3-(all-trans-polyprenyl)benzene-1,4-diol (R09737, EC 2.1.1.201). Catalysed by demethylmenaquinone methyltransferase / 2-methoxy-6-polyprenyl-1,4-benzoquinol methylase: ubiE (Chls_763).
  Demethylmenaquinol => Menaquinol. Demethylmenaquinol + S-Adenosyl-L-methionine <=> Menaquinol + S-Adenosyl-L-homocysteine (R09736, EC 2.1.1.163). Catalysed by demethylmenaquinone methyltransferase / 2-methoxy-6-polyprenyl-1,4-benzoquinol methylase: ubiE.
  4-Hydroxy-3-polyprenylbenzoate => 2-Polyprenylphenol. 2-Polyprenylphenol + CO2 <=> 4-Hydroxy-3-polyprenylbenzoate (R04985, EC 4.1.1.98). Catalysed by flavin prenyltransferase: ubiX (Chls_532).
  3-[(1-Carboxyvinyl)oxy]benzoate => 6-Amino-6-deoxyfutalosine. S-Adenosyl-L-methionine + 3-[(1-Carboxyvinyl)oxy]benzoate + H2O <=> 6-Amino-6-deoxyfutalosine + L-Methionine + HCO3- (R10667, EC 2.5.1.120). Catalysed by aminodeoxyfutalosine synthase: aminodeoxyfutalosine_synthase (Chls_761).
  Dehypoxanthine futalosine => Cyclic dehypoxanthine futalosine. Dehypoxanthine futalosine + S-Adenosyl-L-methionine <=> Cyclic dehypoxanthine futalosine + 5'-Deoxyadenosine + L-Methionine (R08588, EC 1.21.98.1). Catalysed by cyclic dehypoxanthinyl futalosine synthase: Cyclic_dehypoxanthine_futalosine_synthase (Chls_169).
  2-Polyprenyl-6-methoxy-1,4-benzoquinone + S-Adenosyl-L-methionine <=> 2-Polyprenyl-3-methyl-6-methoxy-1,4-benzoquinone + S-Adenosyl-L-homocysteine (R08774). Catalysed by demethylmenaquinone methyltransferase / 2-methoxy-6-polyprenyl-1,4-benzoquinol methylase: ubiE.

Compounds on the reference map, across all species
L-Tyrosine; 4-Hydroxybenzoate; p-Coumaroyl-CoA; Chorismate; Geranyl diphosphate; Geranylgeranyl diphosphate; Ubiquinol; Ubiquinone; trans-Cinnamate; Homogentisate; 4-Coumarate; Menaquinone; Isochorismate; 3-(4-Hydroxyphenyl)pyruvate; Phylloquinone; alpha-Tocopherol; gamma-Tocopherol; 2-Succinylbenzoate; 4-Hydroxybenzoyl-CoA; 2-Succinylbenzoyl-CoA; Phylloquinol; 1,4-Dihydroxy-2-naphthoate; (R)-3-(4-Hydroxyphenyl)lactate; 4-(beta-D-Glucosyloxy)benzoate; all-trans-Nonaprenyl diphosphate; Phytyl diphosphate; 2-Polyprenylphenol; (1R,6R)-6-Hydroxy-2-succinylcyclohexa-2,4-diene-1-carboxylate; Menaquinol; all-trans-Polyprenyl diphosphate; 4-Hydroxy-3-polyprenylbenzoate; Vitamin K1 epoxide; Spirodilactone; Geranylhydroquinone; 2-Phytyl-1,4-naphthoquinone; delta-Tocopherol; beta-Tocopherol; alpha-Tocotrienol; beta-Tocotrienol; gamma-Tocotrienol; delta-Tocotrienol; 1,4-Dihydroxy-2-naphthoyl-CoA; 2-Methyl-6-phytylquinol; 2,3-Dimethyl-5-phytylquinol; 2-Succinyl-5-enolpyruvyl-6-hydroxy-3-cyclohexene-1-carboxylate; Plastoquinol-9; Futalosine; Dehypoxanthine futalosine; Cyclic dehypoxanthine futalosine; 1,4-Dihydroxy-6-naphthoate; Shikonin; 2-Polyprenyl-6-hydroxyphenol; 2-Polyprenyl-6-methoxyphenol; 3,4-Dihydroxy-5-polyprenylbenzoate; 3-Methoxy-4-hydroxy-5-polyprenylbenzoate; 2-Polyprenyl-3-methyl-6-methoxy-1,4-benzoquinone; 2-Polyprenyl-3-methyl-5-hydroxy-6-methoxy-1,4-benzoquinone; 2-Methyl-6-solanyl-1,4-benzoquinol; Geranyl-hydroxybenzoate; 3''-Hydroxy-geranylhydroquinone; Deoxyshikonin; Dihydroechinofuran; Dihydroshikonofuran; Demethylmenaquinol; 2-Methoxy-6-all-trans-polyprenyl-1,4-benzoquinol; 5-Methoxy-2-methyl-3-(all-trans-polyprenyl)benzene-1,4-diol; 2,3-Epoxymenaquinone; 6-Geranylgeranyl-2-methylbenzene-1,4-diol; 6-Geranylgeranyl-2,3-dimethylbenzene-1,4-diol; 3-[(1-Carboxyvinyl)oxy]benzoate; 6-Amino-6-deoxyfutalosine; Demethylphylloquinol; 3-Demethylubiquinol; 2-Carboxy-1,4-naphthoquinone

Related pathways
  Oxidative phosphorylation; Phenylalanine, tyrosine and tryptophan biosynthesis; Terpenoid backbone biosynthesis
